5-phospho-alpha-D-ribose 1-diphosphate biosynthesis in Stappia albiluteola

Class: Metabolic intermediate biosynthesis. Proteins placed by automatic annotation (unreviewed entries).

Sub-pathway: 5-phospho-alpha-D-ribose 1-diphosphate from D-ribose 5-phosphate (route I)
Step 1 of 1: ribose-phosphate diphosphokinase (EC 2.7.6.1). Genes: prs (H2509_01290, A0A839A9N6)
  D-ribose 5-phosphate + ATP = 5-phospho-alpha-D-ribose 1-diphosphate + AMP + H(+) [RHEA:15609]

Sub-pathway: 5-phospho-alpha-D-ribose 1-diphosphate from D-ribose 5-phosphate (route II)
Step 3 of 3: ribose 1,5-bisphosphate phosphokinase (EC 2.7.4.23). Genes: phnN (H2509_17620, A0A839AGG0)
  alpha-D-ribose 1,5-bisphosphate + ATP = 5-phospho-alpha-D-ribose 1-diphosphate + ADP [RHEA:20109]

Not placed at a step:
Member: phosphopentomutase (EC 5.4.2.7). Genes: deoB (H2509_03835, A0A839AA07)
  2-deoxy-alpha-D-ribose 1-phosphate = 2-deoxy-D-ribose 5-phosphate [RHEA:27658]
  alpha-D-ribose 1-phosphate = D-ribose 5-phosphate [RHEA:18793]
